KBase model GCF_000024165.1: Lipopolysaccharide biosynthesis
Organism: Candidatus Accumulibacter phosphatis
18 reactions and 13 genes.
The model file names no subsystems; reactions are grouped by the subsystem or pathway that their identifiers have in BiGG, VMH, KEGG or MetaCyc, so a group may be only a fragment of its pathway.

1. phosphoenolpyruvate:D-arabinose-5-phosphate C-(1-carboxyvinyl)transferase (phosphate-hydrolysing, 2-carboxy-2-oxoethyl-forming) (rxn02331_c0), EC 2.5.1.55, 4.1.2.16
   H2O + Phosphoenolpyruvate + D-Arabinose5-phosphate => Phosphate + 3-Deoxy-D-manno-octulosonate8-phosphate  (cytosol)
   Genes: CAP2UW1_RS16505
   KEGG R03254

2. 3-Deoxy-D-manno-octulosonate-8-phosphate 8-phosphohydrolase (rxn02404_c0), EC 3.1.3.45
   H2O + 3-Deoxy-D-manno-octulosonate8-phosphate => Phosphate + KDO  (cytosol)
   Genes: CAP2UW1_RS03200
   KEGG R03350

3. CTP:3-deoxy-D-manno-octulosonate cytidylyltransferase (rxn02405_c0), EC 2.7.7.38
   CTP + KDO => PPi + H+ + CMP-KDO  (cytosol)
   Genes: CAP2UW1_RS01950
   KEGG R03351

4. CMP-3-deoxy-D-manno-oct-2-ulosonate:(KDO)-lipid IVA 3-deoxy-D-manno-oct-2-ulosonate transferase (rxn03439_c0), EC 2.4.99.13
   CMP-KDO + KDO-lipid IV(A) => CMP + H+ + kdo2-lipid iva  (cytosol)
   KEGG R06285

5. Endotoxin Synthesis (lauroyl transferase) (rxn06865_c0), EC 2.3.1.-, 2.3.1.241
   kdo2-lipid iva + Dodecanoyl-ACP => Lauroyl-KDO2-lipid IV(A) + ACP  (cytosol)
   Genes: CAP2UW1_RS20855 and CAP2UW1_RS02450
   KEGG R05146

6. Endotoxin Synthesis (myristoyl transferase) (rxn06848_c0), EC 2.3.1.-
   Lauroyl-KDO2-lipid IV(A) + Myristoyl-ACP => kdo2-lipid a + ACP  (cytosol)
   KEGG R05075

7. CMP-3-deoxy-D-manno-oct-2-ulosonate:lipid IVA 3-deoxy-D-manno-oct-2-ulosonate transferase (rxn03182_c0), EC 2.4.99.12
   CMP-KDO + Lipid IV(A) => CMP + H+ + KDO-lipid IV(A)  (cytosol)
   KEGG R04658

8. (R)-3-Hydroxytetradecanoly-[acyl-carrier-protein]:UDP-N-acetyl-glucosamine 3-O-(3-hydroxytetradecanoyl)transferase (rxn06729_c0), EC 2.3.1.129
   UDP-N-acetylglucosamine + H+ + HMA => UDP-3-O-(beta-hydroxymyristoyl)-N-acetylglucosamine + ACP  (cytosol)
   Genes: CAP2UW1_RS14265
   KEGG R04567

9. UDP-3-O-[(3R)-3-hydroxymyristoyl]-N-acetylglucosamine amidohydrolase (rxn03146_c0), EC 3.5.1.108
   H2O + UDP-3-O-(beta-hydroxymyristoyl)-N-acetylglucosamine <=> Acetate + UDP-3-O-(beta-hydroxymyristoyl)-D-glucosamine  (cytosol)
   Genes: CAP2UW1_RS02830
   KEGG R04587

10. (3R)-3-hydroxymyristoyl-[acyl-carrier protein]:UDP-3-O-[(3R)-3-hydroxymyristoyl]-alpha-D-glucosamine N-acetyltransferase (rxn06723_c0), EC 2.3.1.191
   UDP-3-O-(beta-hydroxymyristoyl)-D-glucosamine + HMA => UDP-2,3-bis(3-hydroxytetradecanoyl)glucosamine + ACP  (cytosol)
   Genes: CAP2UW1_RS06190
   KEGG R04550

11. UDP-2,3-bis(3-hydroxytetradecanoyl)glucosamine:2,3-bis-(3-hydroxytetradecanoyl)-alpha-D-glucosaminyl-1-phosphate 2,3-bis(3-hydroxytetradecanoyl)-glucosaminyltransferase (rxn03159_c0), EC 2.4.1.182
   UDP-2,3-bis(3-hydroxytetradecanoyl)glucosamine + Lipid X <=> UDP + Lipid A disaccharide  (cytosol)
   Genes: CAP2UW1_RS14260
   KEGG R04606

12. ATP:2,3,2',3'-tetrakis(3-hydroxytetradecanoyl)-D-glucosaminyl-beta-D-1,6-glucosaminyl-alpha-phosphate 4-O'-phosphotransferase (rxn03181_c0), EC 2.7.1.130
   ATP + Lipid A disaccharide <=> ADP + H+ + Lipid IV(A)  (cytosol)
   Genes: CAP2UW1_RS01960
   KEGG R04657

13. UDP-2,3-bis[(3R)-3-hydroxymyristoyl]-alpha-D-glucosamine 2,3-bis[(3R)-3-hydroxymyristoyl]-beta-D-glucosaminyl 1-phosphate phosphohydrolase (rxn03130_c0), EC 3.6.1.54
   H2O + UDP-2,3-bis(3-hydroxytetradecanoyl)glucosamine => 2 H+ + UMP + Lipid X  (cytosol)
   Genes: CAP2UW1_RS04755
   KEGG R04549

14. D-glycero-beta-D-manno-heptose-7-phosphate aldose-ketose-isomerase (rxn03917_c0), EC 5.3.1.28
   Sedoheptulose7-phosphate => D-Glycero-D-manno-heptose7-phosphate  (cytosol)
   KEGG R09768

15. ATP:D-glycero-beta-D-manno-heptose 7-phosphate 1-phosphotransferase (rxn03918_c0), EC 2.7.1.167
   ATP + D-Glycero-D-manno-heptose7-phosphate => ADP + H+ + D-Glycero-D-manno-heptose1-7-bisphosphate  (cytosol)
   KEGG R05646

16. D-glycero-beta-D-manno-heptose 1,7-bisphosphate 7-phosphohydrolase (rxn03919_c0), EC 3.1.3.82
   H2O + D-Glycero-D-manno-heptose1-7-bisphosphate => Phosphate + D-Glycero-D-manno-heptose1-phosphate  (cytosol)
   Genes: CAP2UW1_RS18375
   KEGG R05647

17. ATP:D-glycero-beta-D-manno-heptose 1-phosphate adenylyltransferase (rxn03916_c0), EC 2.7.7.70
   ATP + D-Glycero-D-manno-heptose1-phosphate => PPi + ADP-D-glycero-D-manno-heptose  (cytosol)
   KEGG R05644

18. ADP-D-glycero-D-manno-heptose 6-epimerase (rxn03511_c0), EC 5.1.3.20
   ADP-D-glycero-D-manno-heptose <=> ADP-L-glycero-D-manno-heptose  (cytosol)
   Genes: CAP2UW1_RS14415
   KEGG R05176